Methanosphaerula subterraneus EG
================================

Carbohydrate-active enzymes of this genome, by CAZy family (locus or protein name [GenBank protein]).
Taxonomy ID: 3350244
Lineage: cellular organisms; Archaea; Methanobacteriati; Methanobacteriota; Stenosarchaea group; Methanomicrobia; Methanomicrobiales; Methanoregulaceae; Methanosphaerula
Glycoside Hydrolases (GH) in 2 proteins; GlycosylTransferases (GT) in 31 proteins; Carbohydrate Esterases (CE) in 9 proteins; Carbohydrate-Binding Modules (CBM) in 31 proteins

GT2 (11): ACFKSJ_10740 [XYY32686.1]; ACFKSJ_11230 [XYY32778.1]; ACFKSJ_01875 (AglJ) [XYY33486.1]; ACFKSJ_05490 [XYY34163.1]; ACFKSJ_11890 [XYY32907.1]; ACFKSJ_09005 [XYY32353.1]; ACFKSJ_07605 [XYY32091.1]; ACFKSJ_06305 [XYY31840.1]; ACFKSJ_01870 [XYY34305.1]; ACFKSJ_10990 [XYY32733.1]; ACFKSJ_06810 [XYY31936.1]
GT4 (14): ACFKSJ_06350 [XYY31849.1]; ACFKSJ_07620 (fragment) [XYY32094.1]; ACFKSJ_11885 [XYY32906.1]; ACFKSJ_07625 [XYY32095.1]; ACFKSJ_06340 [XYY31847.1]; ACFKSJ_12670 [XYY33052.1]; ACFKSJ_12660 [XYY33050.1]; ACFKSJ_07615 [XYY32093.1]; ACFKSJ_05415 [XYY34148.1]; ACFKSJ_11870 (fragment) [XYY32903.1]; ACFKSJ_11905 [XYY32910.1]; ACFKSJ_05105 [XYY34087.1]; ACFKSJ_07635 [XYY32097.1]; ACFKSJ_12665 [XYY33051.1]
GT11 (1): ACFKSJ_11900 [XYY32909.1]
GT66 (2): ACFKSJ_05685 [XYY34201.1]; ACFKSJ_05680 [XYY34200.1]
GT84+GH189+GH94 (1): ACFKSJ_06285 [XYY31836.1]
GTnc (2): ACFKSJ_11880 [XYY32905.1]; ACFKSJ_11850 [XYY32899.1]
CE3 (5): ACFKSJ_04875 [XYY34041.1]; ACFKSJ_00280 [XYY33185.1]; ACFKSJ_12240 [XYY32973.1]; ACFKSJ_11720 [XYY32874.1]; ACFKSJ_06280 [XYY31835.1]
CE3+CBM6 (2): ACFKSJ_07420 [XYY32054.1]; ACFKSJ_07415 [XYY32053.1]
CE3+CBM6+CBM6 (1): ACFKSJ_00005 (fragment) [XYY33132.1]
CE3+CBM6+CBM6+CBM6+CBM6+CBM6 (1): ACFKSJ_08980 [XYY32349.1]
CBM6 (19): ACFKSJ_11775 (fragment) [XYY32885.1]; ACFKSJ_08540 [XYY32267.1]; ACFKSJ_00795 [XYY33283.1]; ACFKSJ_05540 (fragment) [XYY34173.1]; ACFKSJ_06155 [XYY34281.1]; ACFKSJ_11450 (fragment) [XYY32821.1]; ACFKSJ_02705 [XYY33644.1]; ACFKSJ_03355 [XYY33766.1]; ACFKSJ_03805 [XYY33848.1]; ACFKSJ_09860 [XYY32518.1]; ACFKSJ_13015 [XYY34343.1]; ACFKSJ_02545 [XYY33612.1]; ACFKSJ_10925 [XYY32720.1]; ACFKSJ_12840 [XYY33083.1]; ACFKSJ_06940 [XYY31962.1]; ACFKSJ_09855 [XYY32517.1]; ACFKSJ_05825 [XYY34228.1]; ACFKSJ_06100 [XYY34273.1]; ACFKSJ_12740 [XYY33066.1]
CBM6+CBM6 (2): ACFKSJ_07280 [XYY32026.1]; ACFKSJ_05360 [XYY34137.1]
CBM6+CBM6+CBM6 (3): ACFKSJ_02710 [XYY33645.1]; ACFKSJ_00935 [XYY33311.1]; ACFKSJ_02700 [XYY33643.1]
CBM6+CBM6+CBM6+CBM6 (2): ACFKSJ_12125 [XYY32950.1]; ACFKSJ_00560 [XYY33237.1]
CBM6+CBM6+CBM6+CBM6+CBM6+CBM6+CBM6 (1): ACFKSJ_06985 [XYY31970.1]